Glutamine biosynthesis in Natronobeatus ordinarius WLHSJ27

Genome GCF_024362485.1 (Euryarchaeota); 5 of 6 orthologous groups present.

- GdhA, Glutamate dehydrogenase (COG0334; EC 1.4.1.2;EC 1.4.1.4): NMQ09_RS14880 (WP_255191368.1, 425 aa), NMQ09_RS14895 (WP_255191371.1, 418 aa), NMQ09_RS20305 (WP_255192384.1, 349 aa)
- GlnA, Glutamine synthetase (COG0174; EC 6.3.1.2): NMQ09_RS05160 (WP_255193377.1, 451 aa)
- GltB1, Glutamate synthase domain 1 (COG0067; EC 1.4.1.13): NMQ09_RS07950 (WP_255194057.1, 1533 aa)
- GltB2, Glutamate synthase domain 2 (COG0069; EC 1.4.1.13): NMQ09_RS07950 (WP_255194057.1, 1533 aa)
- GltB3, Glutamate synthase domain 3 (COG0070; EC 1.4.1.13): NMQ09_RS07950 (WP_255194057.1, 1533 aa)
Not found in this genome: GltD (COG0493)
